Sulfate activation for sulfonation

Organism: Salvia hispanica
Source: Plant Reactome R-SHI-1119529; GO: 3'-phosphoadenosine 5'-phosphosulfate biosynthetic process (GO:0050428)

Inferred computationally, by protein orthology, from the curated rice pathway; names of forms and residue numbers follow that pathway's proteins.

Parent pathway: Inorganic nutrients metabolism

Steps:

1. sulfate+ATP->diphosphate+adenosine 5'-phosphosulfate
Equation: ATP + SO4(2-) → APS + diphosphate
Takes place in: plastid stroma
Enzyme or catalyst: Homologues of sulfate adenylyltransferase (LOC_OS03G53230.1), sulfate adenylyltransferase (ATP) activity (EC 2.7.7.4)
Where:
  SO4(2-) = sulfate
  APS = 5'-adenylyl sulfate(2-)
  Homologues of sulfate adenylyltransferase (LOC_OS03G53230.1) = any of g34087, g39769, g27365

Genes (3): g27365, g34087, g39769